Organism: Drosophila sechellia. Proteins placed by automatic annotation (unreviewed entries).

Sub-pathway: (S)-allantoin from urate
Step 1 of 3: factor independent urate hydroxylase (EC 1.7.3.3). Genes: Dsec\GM16558 (Dsec_GM16558, B4HYA0), Dsec\GM16560 (Dsec_GM16560, B4HYA1)
  urate + O2 + H2O = 5-hydroxyisourate + H2O2 [RHEA:21368]

Pathway: urate degradation (purine metabolism) in Drosophila sechellia.
